Thymidylate biosynthesis in Sinimarinibacterium NLF-5-8

Genome GCF_010092425.1 (Gammaproteobacteria); 5 of 7 orthologous groups present.

- NrdD, Anaerobic ribonucleoside-triphosphate reductase (COG1328; EC 1.1.98.6): GT972_RS07185 (WP_162077984.1, 982 aa)
- Dcd, dCTP deaminase (COG0717; EC 3.5.4.13): GT972_RS04670 (WP_162077562.1, 188 aa)
- Dut, dUTP pyrophosphatase (dUTPase) (COG0756; EC 3.6.1.23): GT972_RS11310 (WP_162078705.1, 152 aa)
- ThyA, Thymidylate synthase (COG0207; EC 2.1.1.45): GT972_RS07475 (WP_162078036.1, 264 aa)
- Tmk, Thymidylate kinase (COG0125; EC 2.7.4.9): GT972_RS04500 (WP_162077531.1, 211 aa)
Not found in this genome: Dut2 (COG4508), ThyX (COG1351)
